Organism: Aegilops umbellulata

Inferred computationally, by protein orthology, from the curated rice pathway; names of forms and residue numbers follow that pathway's proteins.

Steps (the source gives no order):

1. (22alpha)-hydroxy-campest-4-en-3-one+NADPH->(22alpha)-hydroxy-5alpha-campestan-3-one+NADP+
Equation: (22alpha)-hydroxy-campest-4-en-3-one + NADPH + H+ => (22alpha)-hydroxy-5alpha-campestan-3-one + NADP+
Location: cytosol
Enzyme or catalyst: 3-oxo-5-alpha-steroid 4-dehydrogenase, 3-oxo-5-alpha-steroid 4-dehydrogenase activity (EC 1.3.99.5)
Where:
  (22alpha)-hydroxy-campest-4-en-3-one = (22S)-22-hydroxycampest-4-en-3-one
  (22alpha)-hydroxy-5alpha-campestan-3-one = (5alpha,22S,24R)-22-hydroxyergostan-3-one
  3-oxo-5-alpha-steroid 4-dehydrogenase = any of AeUmb.TA1851.r1.3UG0025850, AeUmb.TA1851.r1.7UG0049270, AeUmb.TA1851.r1.2UG0025660

2. campest-4-en-3-one+NADPH->(5alpha)-campestan-3-one+NADP+
Equation: campest-4-en-3-one + NADPH + H+ => (5alpha)-campestan-3-one + NADP+
Location: cytosol
Enzyme or catalyst: AeUmb.TA1851.r1.3UG0025850, oxidoreductase activity, acting on the CH-CH group of donors, NAD or NADP as acceptor (EC 1.3.1)

Members (3): AeUmb.TA1851.r1.2UG0025660, AeUmb.TA1851.r1.3UG0025850, AeUmb.TA1851.r1.7UG0049270

These steps make up the pathway: Brassinosteroid biosynthesis II
Plant Reactome R-AUM-1119456; GO: brassinosteroid biosynthetic process (GO:0016132)

Part of: Hormone signaling, transport, and metabolism